Pyridoxal phosphate biosynthesis in Polycladomyces abyssicola JIR-001

Genome GCF_018326425.1 (Bacilli); 5 of 8 orthologous groups present.

- PdxB, 4-phosphoerythronate dehydrogenase (COG1052; EC 1.1.1.290): KI215_RS06820 (WP_212774788.1, 328 aa), KI215_RS11465 (WP_212772860.1, 324 aa)
  4-phospho-D-erythronate + NAD(+) = (R)-3-hydroxy-2-oxo-4-phosphooxybutanoate + NADH + H(+)
- dxs, Deoxyxylulose-5-phosphate synthase (COG1154; EC 2.2.1.7): KI215_RS06920 (WP_212774806.1, 631 aa)
  D-glyceraldehyde 3-phosphate + pyruvate + H(+) = 1-deoxy-D-xylulose 5-phosphate + CO2
- pdxA, 4-hydroxy-L-threonine phosphate dehydrogenase PdxA (COG1995; EC 1.1.1.262): KI215_RS08270 (WP_212772301.1, 336 aa)
  4-(phosphooxy)-L-threonine + NAD(+) = 3-amino-2-oxopropyl phosphate + CO2 + NADH
- SNZ1, Pyridoxal 5'-phosphate synthase subunit PdxS (COG0214; EC 4.3.3.6): KI215_RS00060 (WP_212774991.1, 298 aa), KI215_RS05270 (WP_205495846.1, 296 aa), KI215_RS15125 (WP_212773510.1, 85 aa)
  aldehydo-D-ribose 5-phosphate + D-glyceraldehyde 3-phosphate + L-glutamine = pyridoxal 5'-phosphate + L-glutamate + phosphate + 3 H2O + H(+)
- SNZ2, Pyridoxal 5'-phosphate synthase subunit PdxT (glutamine amidotransferase) (COG0311; EC 4.3.3.6): KI215_RS00065 (WP_212773642.1, 195 aa)
  aldehydo-D-ribose 5-phosphate + D-glyceraldehyde 3-phosphate + L-glutamine = pyridoxal 5'-phosphate + L-glutamate + phosphate + 3 H2O + H(+)
Not found in this genome: pdxJ (COG0854), pdxK (COG2240), pdxH (COG0259)
